A KEGG organism pathway
Organism: Lytechinus variegatus (green sea urchin) (Eukaryotes > Animals > other Deuterostomes > Echinoderms) (part 2 of 2)
The steps and any description are KEGG's general ones. This genome's genes are matched to them by orthology.

Genes:
  121420804: gastrin-releasing peptide receptor-like [K04170]
  121417165: complement C3-like [K03990]
  121428641: complement C3-like isoform X1 [K03990]
  121406481: allatostatin-A receptor-like [K04194]
  121409677: cholecystokinin receptor type A-like [K04194]
  121410268: cholecystokinin receptor type A-like [K04194]
  121416833: uncharacterized protein LOC121416833 [K04194]
  121424367: gastrin/cholecystokinin type B receptor-like [K04194]
  121425267: uncharacterized protein LOC121425267 [K04194]
  121427942: gastrin/cholecystokinin type B receptor-like [K04194]
  121428154: cholecystokinin receptor type A-like [K04194]
  121431466: galanin receptor type 1-like [K04194]
  121432049: cholecystokinin receptor-like [K04194]
  121432232: cholecystokinin receptor-like [K04194]
  121421909: gastrin/cholecystokinin type B receptor-like [K04195]
  121422625: somatostatin-like receptor F_48D10.1 [K04195]
  121422904: kappa-type opioid receptor-like [K04195]
  121427861: opsin-1-like [K04195]
  121406040: galanin receptor 2a-like [K04231]
  121406480: galanin receptor type 1-like [K04231]
  121406575: galanin receptor 2a-like [K04231]
  121406866: galanin receptor 2a-like [K04231]
  121406883: allatostatin-A receptor-like [K04231]
  121409520: allatostatin-A receptor-like [K04231]
  121409532: galanin receptor 2a-like [K04231]
  121409668: galanin receptor 2a-like [K04231]
  121412288: gastrin/cholecystokinin type B receptor-like [K04231]
  121412843: substance-P receptor-like [K04231]
  121412876: substance-P receptor-like [K04231]
  121414267: allatostatin-A receptor-like [K04231]
  121415404: galanin receptor 2b-like [K04231]
  121421437: galanin receptor type 1-like [K04231]
  121422107: galanin receptor type 1-like [K04231]
  121422755: galanin receptor 2b-like [K04231]
  121423332: galanin receptor type 1-like [K04231]
  121425858: galanin receptor 2a-like [K04231]
  121425960: allatostatin-A receptor-like [K04231]
  121426124: galanin receptor type 2-like [K04231]
  121426271: galanin receptor 2a-like [K04231]
  121426375: galanin receptor 2a-like [K04231]
  121426469: galanin receptor 2b-like [K04231]
  121426536: gastrin/cholecystokinin type B receptor-like [K04231]
  121426571: trissin receptor-like [K04231]
  121426607: galanin receptor 2b-like [K04231]
  121426666: allatostatin-A receptor-like [K04231]
  121426770: galanin receptor 2a-like [K04231]
  121426804: galanin receptor 2a-like [K04231]
  121426965: galanin receptor 2b-like [K04231]
  121426966: galanin receptor 2a-like [K04231]
  121428056: allatostatin-A receptor-like [K04231]
  121428081: allatostatin-A receptor-like [K04231]
  121428181: allatostatin-A receptor-like [K04231]
  121428212: allatostatin-A receptor-like [K04231]
  121429839: galanin receptor type 1-like [K04231]
  121429851: galanin receptor 2a-like [K04231]
  121430024: galanin receptor type 1-like [K04231]
  121430041: galanin receptor type 1-like [K04231]
  121430152: somatostatin receptor type 2-like [K04231]
  121430271: substance-P receptor-like [K04231]
  121430273: galanin receptor 2b-like [K04231]
  121430274: allatostatin-A receptor-like [K04231]
  121430613: galanin receptor type 1-like [K04231]
  121430617: galanin receptor 2a-like [K04231]
  121430622: prolactin-releasing peptide receptor-like [K04231]
  121430623: somatostatin receptor type 3-like [K04231]
  121430624: galanin receptor 2b-like [K04231]
  121430993: galanin receptor 2a-like [K04231]
  121431265: galanin receptor 2a-like [K04231]
  121431322: galanin receptor type 1-like [K04231]
  121432024: galanin receptor 2a-like [K04231]
  121426635: galanin receptor 2a-like [K04232]
  121426654: cholecystokinin receptor type A-like [K04232]
  121430374: G-protein coupled receptor moody-like [K04232]
  121405596: growth hormone secretagogue receptor type 1-like [K04284]
  121414723: growth hormone secretagogue receptor type 1-like [K04284]
  121418009: allatostatin-A receptor-like [K04284]
  121420738: growth hormone secretagogue receptor type 1-like [K04284]
  121421185: somatostatin receptor type 5-like [K04284]
  121421212: somatostatin receptor type 5-like [K04284]
  121426641: growth hormone secretagogue receptor type 1-like [K04284]
  121427809: growth hormone secretagogue receptor type 1-like [K04284]
  121428581: growth hormone secretagogue receptor type 1-like [K04284]
  121432208: QRFP-like peptide receptor [K04284]
  121414793: somatostatin receptor type 5-like [K08374]
  121414829: G-protein coupled receptor 54-like [K08374]
  121414831: G-protein coupled receptor 54-like [K08374]
  121414869: G-protein coupled receptor 54-like [K08374]
  121414872: G-protein coupled receptor 54-like [K08374]
  121414982: G-protein coupled receptor 54-like [K08374]
  121414998: G-protein coupled receptor 54-like [K08374]
  121415473: G-protein coupled receptor 54-like [K08374]
  121415482: G-protein coupled receptor 54-like [K08374]
  121416559: kiSS-1 receptor-like [K08374]
  121422648: G-protein coupled receptor 54-like [K08374]
  121423025: G-protein coupled receptor 54-like [K08374]
  121425895: G-protein coupled receptor 54-like [K08374]
  121425971: G-protein coupled receptor 54-like [K08374]
  121426755: G-protein coupled receptor 54-like [K08374]
  121426811: G-protein coupled receptor 54-like [K08374]
  121428977: G-protein coupled receptor 54-like [K08374]
  121432058: allatostatin-A receptor-like [K08374]
  121427679: adrenocorticotropic hormone receptor-like [K04199]
  121411852: cannabinoid receptor 2-like [K04200]
  121424412: melanocortin receptor 4-like [K04200]
  121424490: melanocortin receptor 4-like [K04200]
  121424596: adenosine receptor A2b-like [K04200]
  121426012: adenosine receptor A3-like [K04200]
  121426013: adenosine receptor A3-like [K04200]
  121426014: adenosine receptor A3-like [K04200]
  121426480: C-X-C chemokine receptor type 2-like [K04200]
  121428090: melanocortin receptor 5-like [K04201]
  121425319: G-protein coupled receptor 12-like [K04203]
  121429031: adenosine receptor A3-like [K04203]
  121412742: cholecystokinin receptor-like [K05266]
  121422950: neuromedin-B receptor-like [K05266]
  121431857: somatostatin receptor type 5-like [K05266]
  121405992: neuropeptides capa receptor-like [K05052]
  121406414: somatostatin receptor type 5-like [K05052]
  121410940: neuropeptides capa receptor-like [K05052]
  121411198: neuropeptides capa receptor-like [K05052]
  121411491: somatostatin receptor type 5-like [K05052]
  121411761: pyrokinin-1 receptor-like [K05052]
  121419206: neuropeptides capa receptor-like [K05052]
  121428101: growth hormone secretagogue receptor type 1-like isoform X1 [K05052]
  121429943: cholecystokinin receptor type A-like [K05053]
  121429962: cholecystokinin receptor type A-like [K05053]
  121405764: neuropeptide FF receptor 2-like [K08375]
  121424186: histamine H2 receptor-like [K08375]
  121424208: histamine H2 receptor-like [K08375]
  121429473: somatostatin receptor type 5-like [K08375]
  121432075: substance-P receptor-like [K08375]
  npsr1 (121424871): neuropeptide S receptor-like [K08376]
  121428023: neuropeptide Y receptor type 6-like [K04204]
  121429664: somatostatin receptor type 4-like [K04204]
  gpr83 (121425470): probable G-protein coupled receptor 83 [K04210]
  121408194: somatostatin receptor type 5-like [K04213]
  121418063: kappa-type opioid receptor-like [K04214]
  121425868: cholecystokinin receptor type A-like [K04214]
  121426470: kappa-type opioid receptor-like [K04214]
  121426737: gastrin/cholecystokinin type B receptor-like [K04214]
  121408601: mu-type opioid receptor-like [K04215]
  121425401: mu-type opioid receptor-like [K04215]
  121425893: mu-type opioid receptor-like [K04215]
  121430612: gastrin/cholecystokinin type B receptor-like [K04215]
  121413104: cholecystokinin receptor-like [K04216]
  121425964: nociceptin receptor-like [K04216]
  121432209: somatostatin receptor type 5-like [K04216]
  121406479: galanin receptor 2a-like [K08378]
  121409519: somatostatin receptor type 4-like [K08378]
  121414952: QRFP-like peptide receptor [K08378]
  121415394: QRFP-like peptide receptor [K08378]
  121420578: QRFP-like peptide receptor [K08378]
  121420587: QRFP-like peptide receptor [K08378]
  121424998: somatostatin receptor type 2-like [K08378]
  121431998: QRFP-like peptide receptor [K08378]
  121432061: QRFP-like peptide receptor [K08378]
  121405598: galanin receptor type 1-like [K04239]
  121420453: orexin receptor type 2-like [K04239]
  121420482: orexin receptor type 2-like [K04239]
  121427571: endothelin receptor type B-like [K04239]
  121431371: orexin receptor type 1-like [K04239]
  121414842: somatostatin receptor type 2-like [K04218]
  121414915: somatostatin receptor type 2-like [K04218]
  121415676: somatostatin receptor type 2-like [K04218]
  121416113: somatostatin receptor type 2-like [K04218]
  121430005: allatostatin-A receptor-like [K04218]
  121431559: somatostatin receptor type 5-like [K04218]
  121432207: D(2) dopamine receptor A-like [K04218]
  121409450: rhodopsin, GQ-coupled-like [K04220]
  121422645: kiSS-1 receptor-like [K04220]
  121422967: somatostatin receptor type 1-like [K04220]
  121426921: somatostatin receptor type 1-like [K04220]
  121428182: somatostatin receptor type 2-like [K04220]
  121431375: somatostatin receptor type 4-like [K04220]
  121414917: galanin receptor type 1-like [K04221]
  121429976: QRFP-like peptide receptor [K04221]
  121428415: melanocortin receptor 4-like [K04222]
  121426848: neuromedin-U receptor 2-like [K04223]
  121431377: allatostatin-A receptor-like [K04223]
  121431833: substance-K receptor-like [K04223]
  121422194: urotensin-2 receptor-like [K04241]
  121423278: urotensin-2 receptor-like [K04241]
  121425491: oxytocin-neurophysin 1-like [K05242]
  121425527: oxytocin-neurophysin 1-like [K05242]
  121424862: oxytocin receptor-like [K04226]
  121429012: complement C1s subcomponent-like [K01313; EC 3.4.21.5]
  121413050: plasminogen-like [K01315; EC 3.4.21.7]
  121427705: trypsin-like [K01312; EC 3.4.21.4]
  121427754: trypsin-like [K01312; EC 3.4.21.4]
  121422606: QRFP-like peptide receptor [K04314]
  121419050: glycoprotein hormone beta-5-like isoform X1 [K25484]
  121418083: thyrotropin receptor-like [K04249]
  121421828: rhodopsin, GQ-coupled-like [K04261]
  121414271: prostaglandin E2 receptor EP2 subtype-like [K04263]
  121421841: histamine H2 receptor-like [K04265]
  121421845: histamine H2 receptor-like [K04265]
  121409553: adenosine receptor A2b-like [K04266]
  121411847: histamine H2 receptor-like [K04266]
  121415237: adenosine receptor A2b-like [K04266]
  121426150: adenosine receptor A1-like [K04266]
  121429399: rhodopsin-like [K04266]
  121406036: trace amine-associated receptor 5-like [K04267]
  121418064: somatostatin receptor type 5-like [K04267]
  121419735: adenosine receptor A2b-like [K04267]
  121424731: G-protein coupled receptor 12-like [K04267]
  121425668: substance-P receptor-like [K04267]
  121427274: adenosine receptor A2a-like [K04267]
  121427741: octopamine receptor beta-3R-like [K04267]
  121428990: uncharacterized protein LOC121428990 [K04267]
  121419057: probable G-protein coupled receptor No9 [K04268]
  121411423: uncharacterized protein LOC121411423 isoform X1 [K04276]
  121406489: long-wave-sensitive opsin 1-like [K04278]
  121406503: proteinase-activated receptor 1-like [K04278]
  121431625: long-wave-sensitive opsin 1-like [K04278]
  121431762: uncharacterized protein LOC121431762 [K04278]
  121415402: gonadotropin-releasing hormone II receptor-like [K04280]
  121415788: gonadotropin-releasing hormone II receptor-like [K04280]
  trhr (121407416): thyrotropin-releasing hormone receptor-like [K04282]
  121406542: melatonin receptor type 1C-like [K04285]
  121406977: melatonin receptor type 1C-like [K04285]
  121409033: melatonin receptor type 1B-B-like [K04285]
  121412219: melatonin receptor type 1A-like [K04285]
  121421745: melatonin receptor type 1B-B-like [K04285]
  121425993: melatonin receptor type 1A-like [K04285]
  121407976: melatonin receptor type 1B-A-like [K04286]
  121409430: melatonin receptor type 1B-like [K04286]
  121423234: melatonin receptor type 1B-B-like [K04286]
  121426659: melatonin receptor type 1C-like [K04286]
  121423482: uncharacterized protein LOC121423482 [K04291]
  121415653: sphingosine 1-phosphate receptor 2-like isoform X1 [K04292]
  121415654: uncharacterized protein LOC121415654 [K04290]
  121415656: uncharacterized protein LOC121415656 [K04295]
  121406357: uncharacterized protein LOC121406357 [K22001]
  121413303: relaxin receptor 1-like [K04306]
  121419992: G-protein coupled receptor GRL101-like [K04306]
  121421343: relaxin receptor 2-like isoform X1 [K04306]
  121427723: G-protein coupled receptor GRL101-like [K04306]
  121429257: G-protein coupled receptor GRL101-like [K04306]
  121429598: G-protein coupled receptor GRL101-like isoform X1 [K04306]
  121405622: G-protein coupled receptor GRL101-like [K04307]
  121406475: G-protein coupled receptor GRL101-like [K04307]
  121406589: G-protein coupled receptor GRL101-like [K04307]
  121406945: G-protein coupled receptor GRL101-like [K04307]
  121406947: G-protein coupled receptor GRL101-like [K04307]
  121408914: G-protein coupled receptor GRL101-like [K04307]
  121408918: G-protein coupled receptor GRL101-like isoform X1 [K04307]
  121409628: G-protein coupled receptor GRL101-like [K04307]
  121409629: G-protein coupled receptor GRL101-like [K04307]
  121410439: relaxin receptor 2-like isoform X1 [K04307]
  121412260: G-protein coupled receptor GRL101-like isoform X1 [K04307]
  121416033: relaxin receptor 2-like [K04307]
  121421205: G-protein coupled receptor GRL101-like [K04307]
  121421459: G-protein coupled receptor GRL101-like isoform X1 [K04307]
  121421527: G-protein coupled receptor GRL101-like [K04307]
  121421781: relaxin receptor 2-like [K04307]
  121422854: G-protein coupled receptor GRL101-like [K04307]
  121423287: G-protein coupled receptor GRL101-like isoform X1 [K04307]
  121423353: G-protein coupled receptor GRL101-like [K04307]
  121423675: G-protein coupled receptor GRL101-like isoform X1 [K04307]
  121424072: G-protein coupled receptor GRL101-like [K04307]
  121424581: G-protein coupled receptor GRL101-like [K04307]
  121425407: G-protein coupled receptor GRL101-like [K04307]
  121425497: G-protein coupled receptor GRL101-like [K04307]
  121428342: G-protein coupled receptor GRL101-like [K04307]
  121428350: G-protein coupled receptor GRL101-like [K04307]
  121429777: relaxin receptor 2-like [K04307]
  121430013: relaxin receptor 2-like [K04307]
  121430109: relaxin receptor 2-like [K04307]
  121430524: relaxin receptor 1-like [K04307]
  121426409: calcitonin gene-related peptide type 1 receptor-like isoform X1 [K04577]
  121426757: calcitonin gene-related peptide type 1 receptor-like isoform X1 [K04577]
  121425880: PDF receptor-like [K04578]
  121426452: LOW QUALITY PROTEIN: PDF receptor-like [K04578]
  121426819: corticotropin-releasing factor receptor 1-like [K04578]
  121426209: corticotropin-releasing factor receptor 2-like [K04579]
  121426537: corticotropin-releasing factor receptor 2-like [K04579]
  121426776: glucagon-like peptide 1 receptor [K04581]
  121426194: vasoactive intestinal polypeptide receptor 1-like [K04585]
  121412454: metabotropic glutamate receptor 1-like [K04603]
  121413234: metabotropic glutamate receptor 1-like [K04603]
  121413962: metabotropic glutamate receptor 2-like [K04605]
  121410981: metabotropic glutamate receptor 3-like isoform X1 [K04606]
  121413531: metabotropic glutamate receptor 3-like [K04606]
  121413591: metabotropic glutamate receptor 3-like [K04606]
  121414315: metabotropic glutamate receptor 3-like [K04606]
  121429617: metabotropic glutamate receptor 3-like isoform X1 [K04604]
  121410982: metabotropic glutamate receptor 7-like [K04609]
  121405665: gamma-aminobutyric acid type B receptor subunit 2-like isoform X1 [K04615]
  121406852: gamma-aminobutyric acid type B receptor subunit 1-like [K04615]
  121413491: gamma-aminobutyric acid type B receptor subunit 2-like [K04615]
  121414897: gamma-aminobutyric acid type B receptor subunit 1-like [K04615]
  gabbr2 (121416730): LOW QUALITY PROTEIN: gamma-aminobutyric acid type B receptor subunit 2-like [K04615]
  121418653: gamma-aminobutyric acid type B receptor subunit 1-like [K04615]
  121420230: gamma-aminobutyric acid type B receptor subunit 1-like [K04615]
  121421674: gamma-aminobutyric acid type B receptor subunit 2-like isoform X1 [K04615]
  121424264: gamma-aminobutyric acid type B receptor subunit 1-like [K04615]
  121428499: gamma-aminobutyric acid type B receptor subunit 2-like [K04615]
  121428858: gamma-aminobutyric acid type B receptor subunit 1-like isoform X1 [K04615]
  121430509: gamma-aminobutyric acid type B receptor subunit 1-like [K04615]
  121414920: gamma-aminobutyric acid receptor subunit alpha-5-like [K05175]
  121414962: glycine receptor subunit alphaZ1-like [K05181]
  121414984: gamma-aminobutyric acid receptor subunit beta-2-like isoform X1 [K05181]
  121426172: uncharacterized protein LOC121426172 [K25367]
  121426547: uncharacterized protein LOC121426547 [K25367]
  121426589: ly6/PLAUR domain-containing protein 6-like [K25367]
  121427669: neuronal acetylcholine receptor subunit alpha-2-like [K04804]
  121427760: neuronal acetylcholine receptor subunit alpha-2-like [K04804]
  121427839: acetylcholine receptor subunit alpha-like 2 [K04804]
  121428109: neuronal acetylcholine receptor subunit alpha-2-like [K04804]
  121406982: neuronal acetylcholine receptor subunit alpha-3-like [K04805]
  121408399: neuronal acetylcholine receptor subunit beta-3-like [K04805]
  121408463: neuronal acetylcholine receptor subunit beta-3-like [K04805]
  121408551: neuronal acetylcholine receptor subunit alpha-3-like [K04805]
  121408552: neuronal acetylcholine receptor subunit alpha-3-like [K04805]
  121415499: neuronal acetylcholine receptor subunit beta-4-like isoform X1 [K04805]
  121406983: neuronal acetylcholine receptor subunit alpha-2-like [K04806]
  121406851: neuronal acetylcholine receptor subunit alpha-6-like [K04808]
  121407460: neuronal acetylcholine receptor subunit alpha-3-like [K04808]
  121429806: neuronal acetylcholine receptor subunit alpha-3-like [K04808]
  121432025: neuronal acetylcholine receptor subunit alpha-9-like [K04808]
  121412448: acetylcholine receptor subunit delta-like [K04809]
  121413950: neuronal acetylcholine receptor subunit alpha-10-like [K04809]
  121419396: neuronal acetylcholine receptor subunit alpha-7-like [K04809]
  121419453: neuronal acetylcholine receptor subunit alpha-7-like [K04809]
  121421816: neuronal acetylcholine receptor subunit alpha-7-like [K04809]
  121426554: neuronal acetylcholine receptor subunit alpha-7-like [K04809]
  121426807: neuronal acetylcholine receptor subunit alpha-7-like [K04809]
  121412927: neuronal acetylcholine receptor subunit alpha-9-I-like [K04810]
  121415698: neuronal acetylcholine receptor subunit alpha-9-like isoform X1 [K04810]
  121415820: neuronal acetylcholine receptor subunit alpha-9-like isoform X1 [K04810]
  121416074: neuronal acetylcholine receptor subunit alpha-10-like [K04810]
  121416181: neuronal acetylcholine receptor subunit alpha-10-like [K04810]
  121425640: neuronal acetylcholine receptor subunit alpha-10-like [K04810]
  121406418: neuronal acetylcholine receptor subunit alpha-10-like [K04811]
  121406942: neuronal acetylcholine receptor subunit alpha-10-like [K04811]
  121407015: neuronal acetylcholine receptor subunit alpha-10-like isoform X1 [K04811]
  121408897: neuronal acetylcholine receptor subunit alpha-10-like [K04811]
  121408899: neuronal acetylcholine receptor subunit alpha-9-like [K04811]
  121412700: acetylcholine receptor subunit beta-type acr-3-like [K04811]
  121412929: neuronal acetylcholine receptor subunit alpha-10-like [K04811]
  121413770: neuronal acetylcholine receptor subunit alpha-10-like [K04811]
  121413773: acetylcholine receptor subunit beta-type acr-3-like [K04811]
  121414101: neuronal acetylcholine receptor subunit alpha-3-like [K04811]
  121415996: neuronal acetylcholine receptor subunit alpha-10-like [K04811]
  121416076: neuronal acetylcholine receptor subunit alpha-10-like [K04811]
  121416184: neuronal acetylcholine receptor subunit alpha-10-like [K04811]
  121416916: neuronal acetylcholine receptor subunit alpha-9-like [K04811]
  121418023: neuronal acetylcholine receptor subunit alpha-10-like [K04811]
  121419446: neuronal acetylcholine receptor subunit alpha-10-like [K04811]
  121423528: neuronal acetylcholine receptor subunit alpha-10-like [K04811]
  121424601: neuronal acetylcholine receptor subunit alpha-10-like [K04811]
  121425110: neuronal acetylcholine receptor subunit alpha-10-like isoform X1 [K04811]
  121425574: neuronal acetylcholine receptor subunit alpha-10-like isoform X1 [K04811]
  121425597: neuronal acetylcholine receptor subunit alpha-10-like [K04811]
  121425649: neuronal acetylcholine receptor subunit alpha-10-like [K04811]
  121427616: neuronal acetylcholine receptor subunit alpha-10-like isoform X1 [K04811]
  121429994: neuronal acetylcholine receptor subunit beta-4-like [K04811]
  121430384: neuronal acetylcholine receptor subunit alpha-9-like [K04811]
  121412666: neuronal acetylcholine receptor subunit beta-3-like [K04814]
  121413973: neuronal acetylcholine receptor subunit beta-3-like [K04814]
  121406873: P2X purinoceptor 4-like [K05218]
  121408502: P2X purinoceptor 4-like isoform X1 [K05218]
  121408750: P2X purinoceptor 4-like [K05218]
  121415635: glutamate receptor 1-like [K05197]
  121415638: glutamate receptor 1-like [K05197]
  121415639: glutamate receptor 1-like [K05197]
  121405878: glutamate receptor 2-like [K05198]
  121414973: glutamate receptor 2-like [K05198]
  121415634: glutamate receptor 3-like [K05198]
  121415636: glutamate receptor 2-like [K05198]
  121405974: glutamate receptor 4-like isoform X1 [K05200]
  121406839: glutamate receptor ionotropic, kainate 2-like [K05202]
  121412957: glutamate receptor ionotropic, kainate 2-like [K05202]
  121412961: glutamate receptor ionotropic, kainate 2-like [K05202]
  121413896: glutamate receptor ionotropic, kainate 2-like isoform X1 [K05202]
  121413970: LOW QUALITY PROTEIN: glutamate receptor ionotropic, kainate 2-like [K05202]
  121411490: glycine receptor subunit alpha-1-like [K05193]
  121411007: glycine receptor subunit alpha-2-like isoform X1 [K05194]
  121415718: glycine receptor subunit alpha-2-like [K05195]
  121419043: translocator protein-like [K05770]
  121420652: translocator protein-like [K05770]
  121425320: thyroid hormone receptor beta-A-like [K08362]
  121407706: membrane-associated progesterone receptor component 1-like [K17278]
  tmem97 (121409210): sigma intracellular receptor 2-like [K26171]

Name of this pathway: Neuroactive ligand-receptor interaction - Lytechinus variegatus (green sea urchin)
KEGG pathway lvg04080
